Acetyl-CoA biosynthesis in Catenulispora acidiphila DSM 44928

Class: Metabolic intermediate biosynthesis. Proteins placed by automatic annotation (unreviewed entries).

Sub-pathway: acetyl-CoA from acetate
Step 1 of 2: acetate kinase (EC 2.7.2.1). Genes: ackA (Caci_6196, C7QIH3)
  acetate + ATP = acetyl phosphate + ADP [RHEA:11352]
Step 2 of 2: phosphate acetyltransferase (EC 2.3.1.8). Genes: Caci_6197 (C7QIH4)
  acetyl-CoA + phosphate = acetyl phosphate + CoA [RHEA:19521]
